# Other glycan degradation - Solanum tuberosum (potato)
KEGG pathway sot00511
Organism: Solanum tuberosum (potato) (Eukaryotes > Plants > Eudicots > Nightshade family)
Derived from the reference map by orthology, which does not show that the pathway is active here.
Class: Metabolism > Glycan biosynthesis and metabolism

Genes:
- 102585159: beta-galactosidase [K01190; EC 3.2.1.23]
- 102586853: beta-galactosidase 17 [K12309; EC 3.2.1.23]
- 102599076: beta-hexosaminidase 3 [K12373; EC 3.2.1.52]
- 102601921: beta-hexosaminidase 1 [K12373; EC 3.2.1.52]
- 102589156: beta-hexosaminidase 2 [K12373; EC 3.2.1.52]
- 102589644: alpha-mannosidase-like [K01191; EC 3.2.1.24]
- 102595492: alpha-mannosidase [K01191; EC 3.2.1.24]
- 102581655: cytosolic endo-beta-N-acetylglucosaminidase 1 [K01227; EC 3.2.1.96]
- 102600482: alpha-L-fucosidase 1-like [K01206; EC 3.2.1.51]
- 102587787: alpha-L-fucosidase 1 [K01206; EC 3.2.1.51]
- 102588616: probable isoaspartyl peptidase/L-asparaginase 3 [K01444; EC 3.5.1.26]
- 102589075: non-lysosomal glucosylceramidase [K17108; EC 3.2.1.45]
- 102582522: non-lysosomal glucosylceramidase-like [K17108; EC 3.2.1.45]
- 102584095: non-lysosomal glucosylceramidase [K17108; EC 3.2.1.45]
